Organism: Oryzomonas japonica. Proteins placed by automatic annotation (unreviewed entries).

Sub-pathway: AMP from IMP
Step 1 of 2: adenylosuccinate synthase (EC 6.3.4.4). Genes: purA (F6V25_01710, A0A7J4ZV27)
  IMP + L-aspartate + GTP = N(6)-(1,2-dicarboxyethyl)-AMP + GDP + phosphate + 2 H(+) [RHEA:15753]
Step 2 of 2: adenylosuccinate lyase (EC 4.3.2.2). Genes: F6V25_16470 (A0A7J4ZMA5)
  (2S)-2-[5-amino-1-(5-phospho-beta-D-ribosyl)imidazole-4-carboxamido]succinate = 5-amino-1-(5-phospho-beta-D-ribosyl)imidazole-4-carboxamide + fumarate [RHEA:23920]
  N(6)-(1,2-dicarboxyethyl)-AMP = fumarate + AMP [RHEA:16853]

Pathway: AMP biosynthesis via de novo pathway (purine metabolism) in Oryzomonas japonica.
